Organism: Tumebacillus avium. Proteins placed by automatic annotation (unreviewed entries).

Sub-pathway: UMP from uracil
Step 1 of 1: uracil phosphoribosyltransferase (EC 2.4.2.9). Genes: upp (CBW65_05205, A0A1Y0IJS8)
  UMP + diphosphate = 5-phospho-alpha-D-ribose 1-diphosphate + uracil [RHEA:13017]

Sub-pathway: UMP from uridine
Step 1 of 1: uridine/cytidine kinase (EC 2.7.1.48). Genes: udk (CBW65_22965, A0A1Y0IUC1)
  uridine + ATP = UMP + ADP + H(+) [RHEA:16825]
  cytidine + ATP = CMP + ADP + H(+) [RHEA:24674]

Pathway: UMP biosynthesis via salvage pathway (pyrimidine metabolism) in Tumebacillus avium.
